A KEGG organism pathway
Organism: Culicoides brevitarsis (Eukaryotes > Animals > Insects > Diptera)
The steps and any description are KEGG's general ones. This genome's genes are matched to them by orthology.

Interactions and regulation (reference wiring, genes placed by orthology)
Key: -> activation, -| inhibition, => induced expression, =| repressed expression, --- binding, -+- dissociation, ..> indirect effect, -/- lost interaction, ... state change.
rad50 --- mre11

Genes
mtSSB (134834632): single-stranded DNA-binding protein, mitochondrial [K03111]
rad50 (134827975): DNA repair protein RAD50 [K10866; EC 3.6.-.-]
mre11 (134830889): double-strand break repair protein MRE11 [K10865]
mus101 (134833797): DNA topoisomerase 2-binding protein 1 [K10728]
RpA-70 (134831690): replication protein [K07466]
RPA2 (134833607): uncharacterized protein LOC134833607 [K10739]
RPA3 (134834686): uncharacterized protein LOC134834686 [K10740]
134832126: DNA repair protein RAD51 homolog 1-like [K04482]
134833149: DNA repair protein RAD51 homolog 1-like [K04482]
134837000: DNA repair protein RAD51 homolog 3-like isoform X1 [K10870]
134835847: DNA repair protein RAD51 homolog 4-like [K10871]
134835963: uncharacterized protein LOC134835963 [K10880]
134836514: DNA repair protein XRCC3-like [K10880]
okr (134827882): DNA repair and recombination protein RAD54-like [K10875; EC 5.6.2.-]
134827457: DNA repair and recombination protein RAD54B-like [K10877; EC 5.6.2.-]
PolD1 (134827540): DNA polymerase delta catalytic subunit [K02327; EC 2.7.7.7]
PolD2 (134830291): DNA polymerase delta subunit 2 [K02328]
134834857: uncharacterized protein LOC134834857 isoform X1 [K03504]
Top3beta (134828051): DNA topoisomerase 3-beta [K03165; EC 5.6.2.1]
Top3alpha (134830825): DNA topoisomerase 3-alpha [K03165; EC 5.6.2.1]
mus81 (134830165): crossover junction endonuclease MUS81 [K08991; EC 3.1.22.-]

Name of this pathway: Homologous recombination - Culicoides brevitarsis
KEGG pathway cbri03440
Class: Genetic Information Processing > Replication and repair

Homologous recombination (HR) is essential for the accurate repair of DNA double-strand breaks (DSBs), potentially lethal lesions. HR takes place in the late S-G2 phase of the cell cycle and involves the generation of a single-stranded region of DNA, followed by strand invasion, formation of a Holliday junction, DNA synthesis using the intact strand as a template, branch migration and resolution. It is investigated that RecA/Rad51 family proteins play a central role. The breast cancer susceptibility protein Brca2 and the RecQ helicase BLM (Bloom syndrome mutated) are tumor suppressors that maintain genome integrity, at least in part, through HR.
